Pathway: Lysine degradation - Montipora foliosa
KEGG pathway mfoo00310
Organism: Montipora foliosa (Eukaryotes > Animals > other Eumetazoa > Cnidarians)
Derived from the reference map by orthology, which does not show that the pathway is active here.
Only part of this genome's gene assignments is listed here.
Class: Metabolism > Amino acid metabolism

Lysine degradation, lysine => saccharopine => acetoacetyl-CoA (module M00032, partly present)
(1) L-Lysine => N6-(L-1,3-Dicarboxypropyl)-L-lysine. N6-(L-1,3-Dicarboxypropyl)-L-lysine + NADP+ + H2O <=> L-Lysine + 2-Oxoglutarate + NADPH + H+ (R00716, EC 1.5.1.8). Catalysed by alpha-aminoadipic semialdehyde synthase: 138010574.
(2) N6-(L-1,3-Dicarboxypropyl)-L-lysine <=> L-2-Aminoadipate 6-semialdehyde. N6-(L-1,3-Dicarboxypropyl)-L-lysine + NAD+ + H2O <=> L-Glutamate + L-2-Aminoadipate 6-semialdehyde + NADH + H+ (R02313, EC 1.5.1.9). Catalysed by alpha-aminoadipic semialdehyde synthase: 138010574.
(3) L-2-Aminoadipate 6-semialdehyde => L-2-Aminoadipate. L-2-Aminoadipate 6-semialdehyde + NAD+ + H2O <=> L-2-Aminoadipate + NADH + H+ (R03102, EC 1.2.1.31). Catalysed by aldehyde dehydrogenase family 7 member A1: 137992812. Alternatively: L-2-Aminoadipate 6-semialdehyde + NADP+ + H2O <=> L-2-Aminoadipate + NADPH + H+ (R03103, EC 1.2.1.31). Catalysed by aldehyde dehydrogenase family 7 member A1: 137992812.
(4) L-2-Aminoadipate <=> 2-Oxoadipate. Reaction R01939.
(5) 2-Oxoadipate + Enzyme N6-(lipoyl)lysine => [Dihydrolipoyllysine-residue succinyltransferase] S-glutaryldihydrolipoyllysine. 2-Oxoadipate + Enzyme N6-(lipoyl)lysine <=> [Dihydrolipoyllysine-residue succinyltransferase] S-glutaryldihydrolipoyllysine + CO2 (R01940, EC 1.2.4.-). Catalysed by 2-oxoadipate dehydrogenase E1 component: 137991717. Alternatively: 2-Oxoadipate + Thiamin diphosphate <=> 4-Carboxy-1-hydroxybutyryl-ThPP + CO2 (R13166, EC 1.2.4.-). Catalysed by 2-oxoadipate dehydrogenase E1 component: 137991717. Then: 4-Carboxy-1-hydroxybutyryl-ThPP + Enzyme N6-(lipoyl)lysine <=> [Dihydrolipoyllysine-residue succinyltransferase] S-glutaryldihydrolipoyllysine + Thiamin diphosphate (R13167, EC 1.2.4.-). Catalysed by 2-oxoadipate dehydrogenase E1 component: 137991717.
(6) [Dihydrolipoyllysine-residue succinyltransferase] S-glutaryldihydrolipoyllysine => Glutaryl-CoA. Glutaryl-CoA + Enzyme N6-(dihydrolipoyl)lysine <=> CoA + [Dihydrolipoyllysine-residue succinyltransferase] S-glutaryldihydrolipoyllysine (R02571, EC 2.3.1.61). Catalysed by 2-oxoglutarate dehydrogenase E2 component (dihydrolipoamide succinyltransferase): 137979945.
* Alternative to steps 5-6: 2-Oxoadipate => Glutaryl-CoA. 2-Oxoadipate + CoA + NAD+ <=> Glutaryl-CoA + CO2 + NADH + H+ (R01933, EC 1.2.1.-). Catalysed by dihydrolipoyl dehydrogenase: 138000163; 2-oxoglutarate dehydrogenase E2 component (dihydrolipoamide succinyltransferase): 137979945; 2-oxoadipate dehydrogenase E1 component: 137991717.
(7) New starting compound: Enzyme N6-(dihydrolipoyl)lysine => Enzyme N6-(lipoyl)lysine. Enzyme N6-(dihydrolipoyl)lysine + NAD+ <=> Enzyme N6-(lipoyl)lysine + NADH + H+ (R07618, EC 1.8.1.4). Catalysed by dihydrolipoyl dehydrogenase: 138000163.
(8) From the product of step 6: Glutaryl-CoA => Crotonoyl-CoA. Glutaryl-CoA + Electron-transferring flavoprotein <=> Crotonoyl-CoA + Reduced electron-transferring flavoprotein + CO2 (R02488, EC 1.3.8.6). Catalysed by glutaryl-CoA dehydrogenase: 137973495.
(9) Crotonoyl-CoA => (S)-3-Hydroxybutanoyl-CoA. (S)-3-Hydroxybutanoyl-CoA <=> Crotonoyl-CoA + H2O (R03026, EC 4.2.1.17). Catalysed by enoyl-CoA hydratase: 137970083; enoyl-CoA hydratase / long-chain 3-hydroxyacyl-CoA dehydrogenase: 137975053, 137984681.
(10) (S)-3-Hydroxybutanoyl-CoA <=> Acetoacetyl-CoA. (S)-3-Hydroxybutanoyl-CoA + NAD+ <=> Acetoacetyl-CoA + NADH + H+ (R01975, EC 1.1.1.35). Catalysed by 3-hydroxyacyl-CoA dehydrogenase: 138004049.

Further reactions
* L-Lysine => N6-(L-1,3-Dicarboxypropyl)-L-lysine. N6-(L-1,3-Dicarboxypropyl)-L-lysine + NAD+ + H2O <=> L-Lysine + 2-Oxoglutarate + NADH + H+ (R00715, EC 1.5.1.7). Catalysed by saccharopine dehydrogenase (NAD+, L-lysine forming): 137996124, 137996132.
* Protein lysine => Procollagen 5-hydroxy-L-lysine. Protein lysine + 2-Oxoglutarate + Oxygen <=> Procollagen 5-hydroxy-L-lysine + Succinate + CO2 (R03376, EC 1.14.11.4). Catalysed by procollagen-lysine,2-oxoglutarate 5-dioxygenase 2: 137976707.
* Procollagen 5-hydroxy-L-lysine => 5-(D-Galactosyloxy)-L-lysine-procollagen. UDP-alpha-D-galactose + Procollagen 5-hydroxy-L-lysine <=> UDP + 5-(D-Galactosyloxy)-L-lysine-procollagen (R03380, EC 2.4.1.50). Catalysed by collagen beta-1,O-galactosyltransferase: 137993059.
* L-Hydroxylysine => 5-Phosphooxy-L-lysine. GTP + L-Hydroxylysine <=> GDP + 5-Phosphooxy-L-lysine (R03378, EC 2.7.1.81). Catalysed by hydroxylysine kinase: 137992283.
* Protein lysine => Protein N6-methyl-L-lysine. Protein lysine + S-Adenosyl-L-methionine <=> Protein N6-methyl-L-lysine + S-Adenosyl-L-homocysteine (R03875, EC 2.1.1.354, 2.1.1.355, 2.1.1.356, 2.1.1.357, 2.1.1.361, 2.1.1.60). Catalysed by [histone H3]-lysine9 N-trimethyltransferase SUV39H: 138011337; [histone H3]-lysine9 N-trimethyltransferase EHMT: 137993236; [histone H3]-lysine36 N-dimethyltransferase NSD2: 138006427; [histone H3]-lysine4/36 N-trimethyltransferase SMYD: 137971077; [histone H4]-lysine20 N-methyltransferase SETD8: 137974815; [histone H3]-lysine27 N-trimethyltransferase EZH2: 137985244; [histone H3]-lysine36 N-dimethyltransferase SETMAR: 137999823; calmodulin-lysine N-methyltransferase: 137973581.
* Protein N6-methyl-L-lysine => Protein N6,N6-dimethyl-L-lysine. S-Adenosyl-L-methionine + Protein N6-methyl-L-lysine <=> S-Adenosyl-L-homocysteine + Protein N6,N6-dimethyl-L-lysine (R04866, EC 2.1.1.354, 2.1.1.355, 2.1.1.356, 2.1.1.357, 2.1.1.362, 2.1.1.60). Catalysed by [histone H3]-lysine9 N-trimethyltransferase SUV39H: 138011337; [histone H3]-lysine9 N-trimethyltransferase EHMT: 137993236; [histone H3]-lysine36 N-dimethyltransferase NSD2: 138006427; [histone H3]-lysine4/36 N-trimethyltransferase SMYD: 137971077; [histone H4]-N-methyl-L-lysine20 N-methyltransferase: 137970604; [histone H3]-lysine27 N-trimethyltransferase EZH2: 137985244; [histone H3]-lysine36 N-dimethyltransferase SETMAR: 137999823; calmodulin-lysine N-methyltransferase: 137973581.
* Protein N6,N6-dimethyl-L-lysine => Protein N6,N6,N6-trimethyl-L-lysine. S-Adenosyl-L-methionine + Protein N6,N6-dimethyl-L-lysine <=> S-Adenosyl-L-homocysteine + Protein N6,N6,N6-trimethyl-L-lysine (R04867, EC 2.1.1.354, 2.1.1.355, 2.1.1.356, 2.1.1.60). Catalysed by [histone H3]-lysine9 N-trimethyltransferase SUV39H: 138011337; [histone H3]-lysine9 N-trimethyltransferase EHMT: 137993236; [histone H3]-lysine36 N-dimethyltransferase NSD2: 138006427; [histone H3]-lysine4/36 N-trimethyltransferase SMYD: 137971077; [histone H3]-lysine27 N-trimethyltransferase EZH2: 137985244; calmodulin-lysine N-methyltransferase: 137973581.
* N6,N6,N6-Trimethyl-L-lysine => (3S)-3-Hydroxy-N6,N6,N6-trimethyl-L-lysine. N6,N6,N6-Trimethyl-L-lysine + 2-Oxoglutarate + Oxygen <=> (3S)-3-Hydroxy-N6,N6,N6-trimethyl-L-lysine + Succinate + CO2 (R03451, EC 1.14.11.8). Catalysed by trimethyllysine dioxygenase: 137970031.
* 4-Trimethylammoniobutanal => 4-Trimethylammoniobutanoate. 4-Trimethylammoniobutanal + NAD+ + H2O <=> 4-Trimethylammoniobutanoate + NADH + H+ (R03283, EC 1.2.1.3, 1.2.1.47). Catalysed by aldehyde dehydrogenase family 9 member A1: 137993075; aldehyde dehydrogenase family 7 member A1: 137992812.
